(R)-pantothenate biosynthesis in Apilactobacillus kunkeei

Class: Cofactor biosynthesis. Proteins placed by automatic annotation (unreviewed entries).

Sub-pathway: (R)-pantoate from 3-methyl-2-oxobutanoate
Step 2 of 2: 2-dehydropantoate 2-reductase (EC 1.1.1.169). Genes: RZ71_06030 (A0A0M9DCN8)
  (R)-pantoate + NADP(+) = 2-dehydropantoate + NADPH + H(+) [RHEA:16233]
